GDP-alpha-D-mannose biosynthesis in Picathartes gymnocephalus

Class: Nucleotide-sugar biosynthesis. Proteins placed by automatic annotation (unreviewed entries).

Sub-pathway: alpha-D-mannose 1-phosphate from D-fructose 6-phosphate
Step 1 of 2: mannose-6-phosphate isomerase (EC 5.3.1.8). Genes: Mpi (PICGYM_R00580, A0A851B5Q1)
  D-mannose 6-phosphate = D-fructose 6-phosphate [RHEA:12356]
Step 2 of 2: phosphomannomutase (EC 5.4.2.8). Genes: Pmm2 (PICGYM_R09314, A0A851AUN3), Pmm1 (PICGYM_R01804, A0A851B921)
  alpha-D-mannose 1-phosphate = D-mannose 6-phosphate [RHEA:11140]

Not placed at a step:
Other members. Genes: Gmppba (PICGYM_R03152, A0A851BBL2)
